L-tyrosine biosynthesis in Heterodermia speciosa

Class: Amino-acid biosynthesis. Proteins placed by automatic annotation (unreviewed entries).

Sub-pathway: (4-hydroxyphenyl)pyruvate from prephenate (NADP(+) route)
Step 1 of 1: prephenate dehydrogenase (NADP(+)) (EC 1.3.1.13). Genes: TYR1 (HETSPECPRED_003944, A0A8H3FBN5)
  prephenate + NADP(+) = 3-(4-hydroxyphenyl)pyruvate + CO2 + NADPH [RHEA:21640]
